MapMan bin: Clade-specific metabolism > Brassicaceae > glucosinolate biosynthesis > secondary modifications > benzoyl-CoA ligase (BZO1)
Species: Brassica napus
Database: MapMan bin assignment (PLAZA 5.0)
Identifier: 30.1.1.10.5
Parent bin: Clade-specific metabolism > Brassicaceae > glucosinolate biosynthesis > secondary modifications

Genes assigned to this bin (5):
A02p13390, A06p22980, A07p33000, C03p50170, C06p39230
